Organism: Hartmannibacter diazotrophicus. Proteins placed by automatic annotation (unreviewed entries).

Other members. Genes: acpP (HDIA_1819, A0A2C9D597)

Pathway: KDO(2)-lipid A biosynthesis (glycolipid biosynthesis) in Hartmannibacter diazotrophicus.
